Organism: Triticum turgidum
Source: MapMan bin assignment (PLAZA 5.0)

Genes assigned to this bin (2):
- TRITD6Av1G096190
- TRITD6Bv1G109360

MapMan bin: Protein modification > phosphorylation > bifunctional cGMP-dependent protein kinase and phosphatase (PKG)
Identifier: 18.4.23
Parent bin: Protein modification > phosphorylation
